Organism: Phyllostachys edulis
Source: MapMan bin assignment (PLAZA 5.0)

Genes assigned to this bin (2):
- PH02Gene20085
- PH02Gene31799

MapMan bin: Solute transport > carrier-mediated transport > VIT family > metal cation transporter (MEB)
Identifier: 24.2.12.2
Parent bin: Solute transport > carrier-mediated transport > VIT family
